Organism: Candidatus Caldarchaeum subterraneum, genome GCA_000270325.1 (Nitrososphaerota); 1 of 4 orthologous groups of one pathway present.

- OCDMu, Ornithine cyclodeaminase (COG2423; EC 4.3.1.12): CSUB_C0242 (BAJ50103.1, 329 aa), CSUB_C0247 (BAJ50108.1, 325 aa), CSUB_C0688 (BAJ50547.1, 325 aa)
  L-ornithine = L-proline + NH4(+)
Not found in this genome: ProB (COG0263), ProA (COG0014), ProC (COG0345)

Pathway or system: Proline biosynthesis.
